MapMan bin: Vesicle trafficking > anterograde trafficking > vesicle tethering
Species: Lotus japonicus
Database: MapMan bin assignment (MapMan store resource 543)
Identifier: 22.1.3
Parent bin: Vesicle trafficking > anterograde trafficking
Child terms with annotated genes: Vesicle trafficking > anterograde trafficking > vesicle tethering > TRAPP-I tethering complex (9)

Vesicle trafficking > anterograde trafficking > vesicle tethering > TRAPP-I tethering complex (9):
lotjagi1g1v0326200 lotjagi1g1v0335900 lotjagi1g1v0652600 lotjagi2g1v0165300 lotjagi3g1v0149700 lotjagi3g1v0492900 lotjagi6g1v0042200 lotjagi6g1v0069700 lotjagi6g1v0069900
